A KEGG organism pathway
Organism: Euwallacea fornicatus (polyphagous shot-hole borer) (Eukaryotes > Animals > Insects > Coleoptera)
Projected from a reference pathway through KEGG orthologs, so not all of it need apply to this organism.
Only part of this genome's gene assignments is listed here.

Reactions
Phenylpyruvate <=> L-Phenylalanine. L-Phenylalanine + 2-Oxoglutarate <=> Phenylpyruvate + L-Glutamate (R00694, EC 2.6.1.1, 2.6.1.5). Catalysed by tyrosine aminotransferase: Tat (136341141); aspartate aminotransferase, cytoplasmic: Got1 (136342205); aspartate aminotransferase, mitochondrial: Got2 (136340789).
Phenylacetaldehyde <=> Phenylacetic acid. Phenylacetaldehyde + NAD+ + H2O <=> Phenylacetic acid + NADH + H+ (R02536, EC 1.2.1.5). Catalysed by aldehyde dehydrogenase (NAD(P)+): 136347218.
Phenylacetaldehyde <=> Phenylacetic acid. Phenylacetaldehyde + NADP+ + H2O <=> Phenylacetic acid + NADPH + H+ (R02537, EC 1.2.1.5). Catalysed by aldehyde dehydrogenase (NAD(P)+): 136347218.
Phenylpyruvate <=> 2-Hydroxy-3-phenylpropenoate (R01378, EC 5.3.2.1). Catalysed by phenylpyruvate tautomerase: 136344853.
L-Phenylalanine => Phenethylamine. L-Phenylalanine <=> Phenethylamine + CO2 (R00699, EC 4.1.1.28). Catalysed by aromatic-L-amino-acid/L-tryptophan decarboxylase: 136347010.
L-Phenylalanine => L-Tyrosine. Tetrahydrobiopterin + L-Phenylalanine + Oxygen <=> Dihydrobiopterin + L-Tyrosine + H2O (R01795, EC 1.14.16.1). Catalysed by phenylalanine-4-hydroxylase: Hn (136341338).

Name of this pathway: Phenylalanine metabolism - Euwallacea fornicatus (polyphagous shot-hole borer)
KEGG pathway efor00360
Class: Metabolism > Amino acid metabolism
